Organism: Dioscorea dumetorum
Source: MapMan bin assignment (PLAZA 5.0)

Arginine decarboxylase (2):
DDU819G0009, DDU637G0049

Agmatine iminohydrolase (1):
DDU506G0366

N-carbamoylputrescine amidohydrolase (2):
DDU550G0517, DDU870G0013

MapMan bin: Polyamine metabolism > putrescine biosynthesis > plastidial/nuclear pathway
Identifier: 8.1.1
Parent bin: Polyamine metabolism > putrescine biosynthesis
Child terms with annotated genes: Polyamine metabolism > putrescine biosynthesis > plastidial/nuclear pathway > arginine decarboxylase (2); Polyamine metabolism > putrescine biosynthesis > plastidial/nuclear pathway > agmatine iminohydrolase (1); Polyamine metabolism > putrescine biosynthesis > plastidial/nuclear pathway > N-carbamoylputrescine amidohydrolase (2)
